Erythritol degradation in Rhodobacter maris

Class: Carbohydrate metabolism. Proteins placed by automatic annotation (unreviewed entries).

Member: L-erythrulose-1-phosphate isomerase (EC 5.3.1.33). Genes: tpiA (SAMN05877831_102235, A0A285RYW4)
  L-erythrulose 1-phosphate = D-erythrulose 4-phosphate [RHEA:49588]
